Organism: Lotus japonicus
Source: MapMan bin assignment (PLAZA 5.0)

Genes assigned to this bin (19):
Lj4g0026525, Lj6g0013335, Lj2g0018667, Lj1g0012952, Lj1g0019124, Lj1g0023713, Lj6g0001938, Lj2g0018265, Lj1g0003847, Lj5g0024381, Lj4g0002461, Lj1g0009801, Lj6g0009964, Lj6g0001160, Lj1g0010831, Lj4g0026164, Lj3g0015992, LjContig00357g0015591, Lj1g0000007

MapMan bin: Solute transport > carrier-mediated transport > APC superfamily > AAAP family > solute transporter (AAAP)
Identifier: 24.2.3.4.7
Parent bin: Solute transport > carrier-mediated transport > APC superfamily > AAAP family
